EMBL GEMs Flavobacterium daejeonense DSM 17708: Folate Metabolism
Organism: Flavobacterium daejeonense DSM 17708
10 reactions and 6 genes.
The model file names no subsystems; reactions are grouped by the subsystem or pathway that their identifiers have in BiGG, VMH, KEGG or MetaCyc, so a group may be only a fragment of its pathway.

reaction | equation | compartment | EC | gene rule | PMID
DHFOR2: Dihydrofolate reductase | 7,8-Dihydrofolate + NADP+ <-> NADPH + Folate | cytosol | - | WP_026712812.1 | -
GCALDD: Glycolaldehyde dehydrogenase | Glycolaldehyde + H2O + NAD+ -> Glycolate + 2 H+ + NADH | cytosol | 1.2.1.21 | - | -
MTHFD: Methylenetetrahydrofolate dehydrogenase (NADP) | 5,10-Methylenetetrahydrofolate + NADP+ <-> 5,10-Methenyltetrahydrofolate + NADPH | cytosol | 1.5.1.5 | WP_026713150.1 | -
MTHFC: Methenyltetrahydrofolate cyclohydrolase | H2O + 5,10-Methenyltetrahydrofolate <-> 10-Formyltetrahydrofolate + H+ | cytosol | 3.5.4.9 | WP_026713150.1 | -
FTHFD: Formyltetrahydrofolate deformylase | 10-Formyltetrahydrofolate + H2O -> Formate + H+ + 5,6,7,8-Tetrahydrofolate | cytosol | 3.5.1.10 | WP_026713060.1 | -
FTHFLi: Formate-tetrahydrofolate ligase | ATP + Formate + 5,6,7,8-Tetrahydrofolate -> 10-Formyltetrahydrofolate + ADP + Phosphate | cytosol | 6.3.4.3 | WP_026713150.1 | -
THFAT: Tetrahydrofolate aminomethyltransferase | H2O + 5,10-Methenyltetrahydrofolate -> 5-Formyltetrahydrofolate + H+ | cytosol | 2.1.2.10 | WP_026715099.1 | -
FOMETRi: Aminomethyltransferase | 5-Formyltetrahydrofolate + H+ -> H2O + 5,10-Methenyltetrahydrofolate | cytosol | 2.1.2.10 | WP_026714823.1 | -
FTHFCL: 5 formethyltetrahydrofolate cyclo ligase | 5-Formyltetrahydrofolate + ATP -> ADP + 5,10-Methenyltetrahydrofolate + Phosphate | cytosol | 6.3.3.2 | WP_026714823.1 | -
MTHFR3: 5 10 methylenetetrahydrofolatereductase  NADPH | 2 H+ + 5,10-Methylenetetrahydrofolate + NADPH -> 5-Methyltetrahydrofolate + NADP+ | cytosol | 1.5.1.20 | WP_026715060.1 | -